Organism: Homo sapiens

Predicted complexes listed under this subunit:
1. SRD5A2, [this subunit], PIK3IP1 [hu.MAP3]

Subunit: DDB2